# Cell wall organisation > hemicellulose > xylan > biosynthesis > xylosyltransferase activities

Organism: Panicum hallii
Source: MapMan bin assignment (PLAZA 5.0)

Cell wall organisation > hemicellulose > xylan > biosynthesis > xylosyltransferase activities > xylosyltransferase (IRX9) (8):
- Pahal.2G500100
- Pahal.3G101600
- Pahal.3G184000
- Pahal.5G209000
- Pahal.5G413900
- Pahal.5G481000
- Pahal.7G005700
- Pahal.9G504800

Cell wall organisation > hemicellulose > xylan > biosynthesis > xylosyltransferase activities > xylosyltransferase (IRX10) (8):
- Pahal.7G131500
- Pahal.3G252200
- Pahal.1G247000
- Pahal.5G034000
- Pahal.3G192200
- Pahal.3G192100
- Pahal.5G034100
- Pahal.5G034300

Cell wall organisation > hemicellulose > xylan > biosynthesis > xylosyltransferase activities > xylosyltransferase (IRX14) (2):
Pahal.4G035700 Pahal.7G317000

Cell wall organisation > hemicellulose > xylan > biosynthesis > xylosyltransferase activities > xylan beta-1,2-xylosyltransferase (3):
- Pahal.5G451300
- Pahal.1G259200
- Pahal.4G175300

Identifier: 21.2.2.1.3
Parent bin: Cell wall organisation > hemicellulose > xylan > biosynthesis
Child terms with annotated genes: Cell wall organisation > hemicellulose > xylan > biosynthesis > xylosyltransferase activities > xylosyltransferase (IRX9) (8); Cell wall organisation > hemicellulose > xylan > biosynthesis > xylosyltransferase activities > xylosyltransferase (IRX10) (8); Cell wall organisation > hemicellulose > xylan > biosynthesis > xylosyltransferase activities > xylosyltransferase (IRX14) (2); Cell wall organisation > hemicellulose > xylan > biosynthesis > xylosyltransferase activities > xylan beta-1,2-xylosyltransferase (3)
